Organism: Hathewaya histolytica. Proteins placed by automatic annotation (unreviewed entries).

Sub-pathway: CO(2) and NH(3) from carbamoyl phosphate
Step 1 of 1: carbamate kinase (EC 2.7.2.2). Genes: arcC (NCTC503_00225, A0A4U9QY00)
  hydrogencarbonate + NH4(+) + ATP = carbamoyl phosphate + ADP + H2O + H(+) [RHEA:10152]

Pathway: carbamoyl phosphate degradation (metabolic intermediate metabolism) in Hathewaya histolytica.
